Minicystis-rosea (paromita98/RECONSTRUCTION-OF-GENOME-SCALE-METABOLIC-MODEL): partial TCA cycle (obligate autotrophs)
Organism: Minicystis rosea
27 reactions and 7 genes.

1. phosphate:oxaloacetate carboxy-lyase (adding phosphate;phosphoenolpyruvate-forming), EC 4.1.1.31
   CO2 + H2O + Phosphoenolpyruvate => H+ + Phosphate + Oxaloacetate  (cytosol)
   Genes: NZ_CP016211_1_6325109_6322344

2. acetyl-CoA:oxaloacetate C-acetyltransferase (thioester-hydrolysing), EC 2.3.3.3, 2.3.3.16, 2.3.3.1, 4.1.3.7
   H2O + Acetyl-CoA + Oxaloacetate => H+ + CoA + Citrate  (cytosol)

3. citrate hydroxymutase, EC 4.2.1.3, 4.2.1.4
   Citrate <=> Isocitrate  (cytosol)

4. Isocitrate:NADP+ oxidoreductase (decarboxylating), EC 1.1.1.42
   NADP + Isocitrate => CO2 + 2-Oxoglutarate + NADPH  (cytosol)
   Genes: NZ_CP016211_1_8034820_8033525

5. Isocitrate:NADP+ oxidoreductase (decarboxylating), EC 1.1.1.42
   NADP + Isocitrate <=> H+ + NADPH + Oxalosuccinate  (cytosol)
   Genes: NZ_CP016211_1_8034820_8033525

6. oxalosuccinate carboxy-lyase (2-oxoglutarate-forming), EC 1.1.1.42
   H+ + Oxalosuccinate => CO2 + 2-Oxoglutarate  (cytosol)
   Genes: NZ_CP016211_1_8034820_8033525

7. Isocitrate:NADP+ oxidoreductase, EC 1.1.1.42
   NADP + D-threo-Isocitric acid <=> H+ + NADPH + Oxalosuccinate  (cytosol)
   Genes: NZ_CP016211_1_8034820_8033525

8. Isocitrate:NADP+ oxidoreductase, EC 1.1.1.42
   NADP + D-erythro-Isocitric acid <=> H+ + NADPH + Oxalosuccinate  (cytosol)
   Genes: NZ_CP016211_1_8034820_8033525

9. isocitrate hydro-lyase (cis-aconitate-forming), EC 4.2.1.3, 4.2.1.4
   Isocitrate <=> H2O + cis-Aconitate  (cytosol)

10. citrate hydro-lyase (cis-aconitate-forming), EC 4.2.1.3, 4.2.1.4
   Citrate <=> H2O + cis-Aconitate  (cytosol)

11. isocitrate hydro-lyase (cis-aconitate-forming), EC 4.2.1.3, 4.2.1.4
   D-threo-Isocitric acid <=> H2O + cis-Aconitate  (cytosol)

12. isocitrate hydro-lyase (cis-aconitate-forming), EC 4.2.1.3, 4.2.1.4
   D-erythro-Isocitric acid <=> H2O + cis-Aconitate  (cytosol)

13. citrate hydroxymutase, EC 4.2.1.3, 4.2.1.4
   Citrate <=> D-threo-Isocitric acid  (cytosol)

14. Isocitrate:NADP+ oxidoreductase (decarboxylating), EC 1.1.1.42
   NADP + D-threo-Isocitric acid => CO2 + 2-Oxoglutarate + NADPH  (cytosol)
   Genes: NZ_CP016211_1_8034820_8033525

15. citrate hydroxymutase, EC 4.2.1.3, 4.2.1.4
   Citrate <=> D-erythro-Isocitric acid  (cytosol)

16. Isocitrate:NADP+ oxidoreductase (decarboxylating), EC 1.1.1.42
   NADP + D-erythro-Isocitric acid => CO2 + 2-Oxoglutarate + NADPH  (cytosol)
   Genes: NZ_CP016211_1_8034820_8033525

17. (S)-Malate:oxygen oxidoreductase, EC 1.1.5.4, 1.1.3.3
   O2 + L-Malate => H2O2 + Oxaloacetate  (cytosol)

18. (S)-malate hydro-lyase (fumarate-forming), EC 4.2.1.2
   L-Malate <=> H2O + Fumarate  (cytosol)
   Genes: NZ_CP016211_1_11113102_11111726 or NZ_CP016211_1_14365891_14364290 or NZ_CP016211_1_1559109_1557739

19. fumarate reductase, EC 1.3.5.1
   Fumarate + Menaquinol 8 => Succinate + Menaquinone 8  (cytosol)
   Genes: NZ_CP016211_1_10595290_10594667 or NZ_CP016211_1_7375714_7374044

20. fumarate reductase complex (i.e. FRD, involved in anaerobic respiration, repressed in aerobic respiration), EC 1.3.5.1
   Succinate + Ubiquinone-8 => Fumarate + Ubiquinol-8  (cytosol)
   Genes: NZ_CP016211_1_10595290_10594667 or NZ_CP016211_1_7375714_7374044

21. fumarate reductase, EC 1.3.5.1
   Fumarate + 2-Demethylmenaquinol 8 => Succinate + 2-Demethylmenaquinone 8  (cytosol)
   Genes: NZ_CP016211_1_10595290_10594667 or NZ_CP016211_1_7375714_7374044

22. Succinic dehydrogenase, EC 1.3.5.1
   Succinate + Ubiquinone-6 => Fumarate + Ubiquinol-6  (cytosol)
   Genes: NZ_CP016211_1_10595290_10594667 or NZ_CP016211_1_7375714_7374044

23. succinate dehydrogenase (menaquinol 7:0 proton), EC 1.3.5.1
   Fumarate [cytosol] + mql7 [extracellular space] <=> Succinate [cytosol] + Menaquinone 7 [extracellular space]
   Genes: NZ_CP016211_1_10595290_10594667 or NZ_CP016211_1_7375714_7374044

24. succinate dehydrogenase (methylmenaquinol 7: 0proton), EC 1.3.5.1
   Fumarate [cytosol] + methymenaquinol 7 [extracellular space] => Succinate [cytosol] + methylmenaquinone 7 [extracellular space]
   Genes: NZ_CP016211_1_10595290_10594667 or NZ_CP016211_1_7375714_7374044

25. Malate dehydrogenase (menaquinone 8 as acceptor), EC 1.1.5.4, 1.1.3.3
   L-Malate + Menaquinone 8 => Oxaloacetate + Menaquinol 8  (cytosol)

26. FAD-dependent malate dehydrogenase, EC 1.1.5.4, 1.1.3.3
   L-Malate + Ubiquinone-8 => Oxaloacetate + Ubiquinol-8  (cytosol)

27. MDH4, EC 1.1.5.4, 1.1.3.3
   L-Malate + Menaquinone6 => Oxaloacetate + Menaquinol6  (cytosol)